Organism: Phytophthora sojae strain P6497. Proteins placed by automatic annotation (unreviewed entries).

Member: 3-hydroxyisobutyrate dehydrogenase (EC 1.1.1.31). Genes: PHYSODRAFT_320693 (G4YEA1), PHYSODRAFT_284006 (G4YEA2)
  3-hydroxy-2-methylpropanoate + NAD(+) = 2-methyl-3-oxopropanoate + NADH + H(+) [RHEA:17681]

Pathway: L-valine degradation (amino-acid degradation) in Phytophthora sojae strain P6497.
